Carbohydrate-active enzymes of one genome, by CAZy family (locus or protein name [GenBank protein]).
Glycoside Hydrolases (GH) in 57 proteins; GlycosylTransferases (GT) in 45 proteins; Polysaccharide Lyases (PL) in 7 proteins; Carbohydrate Esterases (CE) in 10 proteins; Auxiliary Activitys (AA) in 1 proteins; Carbohydrate-Binding Modules (CBM) in 25 proteins

GH1 (4): AB8O67_01975 [XDY54151.1]; AB8O67_20840 [XDY53661.1]; AB8O67_20915 (BglH) [XDY53675.1]; AB8O67_03295 [XDY54378.1]
GH3 (1): AB8O67_01060 [XDY53994.1]
GH4 (4): AB8O67_04030 (LplD) [XDY54510.1]; AB8O67_16125 (MelA) [XDY52804.1]; AB8O67_20580 (LicH) [XDY53617.1]; AB8O67_04505 (GlvA) [XDY54602.1]
GH5+CBM3 (1): AB8O67_10165 [XDY55611.1]
GH11 (1): AB8O67_09840 [XDY55557.1]
GH13 (5): AB8O67_18465 [XDY53219.1]; AB8O67_09565 (AmyS) [XDY55514.1]; AB8O67_04320 (TreC) [XDY54565.1]; AB8O67_01640 [XDY54091.1]; AB8O67_16740 [XDY52897.1]
GH13+CBM26 (1): AB8O67_01760 [XDY54112.1]
GH16 (1): AB8O67_09775 [XDY55548.1]
GH18 (2): AB8O67_07725 [XDY55165.1]; AB8O67_18185 [XDY53168.1]
GH23 (4): AB8O67_11860 [XDY52019.1]; AB8O67_10735 [XDY51812.1]; AB8O67_06340 [XDY54919.1]; AB8O67_02890 [XDY54314.1]
GH26 (1): AB8O67_03315 [XDY54382.1]
GH30 (1): AB8O67_10190 [XDY55615.1]
GH32 (3): AB8O67_18420 (LevB) [XDY53212.1]; AB8O67_14195 [XDY52447.1]; AB8O67_20300 (SacA) [XDY53566.1]
GH32+CBM66 (1): AB8O67_14485 [XDY52495.1]
GH42 (2): AB8O67_04005 [XDY54505.1]; AB8O67_18240 [XDY55888.1]
GH43 (2): AB8O67_15440 [XDY52677.1]; AB8O67_20970 [XDY53685.1]
GH43+CBM6 (1): AB8O67_10195 (XynD) [XDY55616.1]
GH43+CBM91 (1): AB8O67_10560 (XynB) [XDY55681.1]
GH46 (2): AB8O67_06670 (CsN) [XDY54975.1]; AB8O67_14425 (CsN) [XDY52484.1]
GH51 (2): AB8O67_15395 (AbfA) [XDY52668.1]; AB8O67_15270 [XDY52643.1]
GH53 (1): AB8O67_18235 [XDY53178.1]
GH65 (1): AB8O67_18470 [XDY53220.1]
GH68 (1): AB8O67_18415 (SacB) [XDY53211.1]
GH73 (2): AB8O67_19090 [XDY53335.1]; AB8O67_16640 [XDY52878.1]
GH105 (2): AB8O67_03960 (YesR) [XDY54496.1]; AB8O67_16040 [XDY55864.1]
GH126 (1): AB8O67_02460 [XDY54239.1]
GH171 (1): AB8O67_01055 [XDY53993.1]
GHnc (3): AB8O67_01310 [XDY54035.1]; AB8O67_11880 [XDY52022.1]; AB8O67_07050 [XDY55779.1]
GT1 (3): AB8O67_06790 [XDY55774.1]; AB8O67_10875 [XDY51838.1]; AB8O67_03240 [XDY54371.1]
GT2 (16): AB8O67_07175 [XDY55061.1]; AB8O67_20230 (SpsA) [XDY53552.1]; AB8O67_19010 [XDY53321.1]; AB8O67_04230 (fragment) [XDY54549.1]; AB8O67_18310 [XDY53192.1]; AB8O67_18335 (EpsE) [XDY53197.1]; AB8O67_18320 [XDY53194.1]; AB8O67_02475 [XDY54242.1]; AB8O67_20265 [XDY53559.1]; AB8O67_18940 [XDY53309.1]; AB8O67_04695 [XDY54639.1]; AB8O67_01275 [XDY54029.1]; AB8O67_07450 [XDY55113.1]; AB8O67_07320 [XDY55089.1]; AB8O67_04110 [XDY54526.1]; AB8O67_11075 [XDY51875.1]
GT4 (7): AB8O67_18960 [XDY53313.1]; AB8O67_18935 [XDY55894.1]; AB8O67_19065 [XDY53330.1]; AB8O67_18330 [XDY53196.1]; AB8O67_18340 [XDY53198.1]; AB8O67_12435 (BshA) [XDY52126.1]; AB8O67_13700 [XDY52356.1]
GT5 (1): AB8O67_16435 (GlgA) [XDY52863.1]
GT8 (1): AB8O67_20510 [XDY53603.1]
GT26 (1): AB8O67_19075 [XDY53332.1]
GT28 (3): AB8O67_07430 [XDY55109.1]; AB8O67_12135 [XDY52071.1]; AB8O67_08480 (MurG) [XDY55309.1]
GT35 (1): AB8O67_16430 (GlgP) [XDY52862.1]
GT51 (4): AB8O67_05590 [XDY54778.1]; AB8O67_16855 [XDY52917.1]; AB8O67_12365 [XDY52113.1]; AB8O67_20015 [XDY53512.1]
GT119 (3): AB8O67_08475 (SpovE) [XDY55308.1]; AB8O67_20345 (RodA) [XDY53575.1]; AB8O67_08285 [XDY55274.1]
GT122 (1): AB8O67_18325 (EpsG) [XDY53195.1]
GTnc (4): AB8O67_19510 (PseG) [XDY53415.1]; AB8O67_20200 [XDY53546.1]; AB8O67_04105 [XDY54525.1]; AB8O67_04115 [XDY55744.1]
PL1 (2): AB8O67_04220 [XDY54547.1]; AB8O67_10475 [XDY55666.1]
PL3 (1): AB8O67_18665 (PelC) [XDY53257.1]
PL9 (1): AB8O67_19430 [XDY53399.1]
PL11 (2): AB8O67_03985 [XDY54501.1]; AB8O67_03990 [XDY54502.1]
PL26 (1): AB8O67_04010 [XDY54506.1]
CE4 (5): AB8O67_04400 (PdaA) [XDY54581.1]; AB8O67_06730 [XDY54986.1]; AB8O67_05355 [XDY54737.1]; AB8O67_09225 [XDY55451.1]; AB8O67_00935 (PdaB) [XDY53986.1]
CE7 (1): AB8O67_01830 (CaH) [XDY54124.1]
CE9 (1): AB8O67_18695 (NagA) [XDY53263.1]
CE12 (2): AB8O67_03970 [XDY54498.1]; AB8O67_04000 [XDY54504.1]
CE14 (1): AB8O67_12440 (Bshb1) [XDY52127.1]
AA10 (1): AB8O67_10610 [XDY55689.1]
CBM34+GH13 (1): AB8O67_18495 [XDY53225.1]
CBM48+GH13 (1): AB8O67_16450 (GlgB) [XDY52866.1]
CBM50 (9): AB8O67_06915 [XDY55018.1]; AB8O67_12715 [XDY52178.1]; AB8O67_14920 (SafA) [XDY52576.1]; AB8O67_07720 [XDY55164.1]; AB8O67_15065 [XDY52604.1]; AB8O67_07870 [XDY55788.1]; AB8O67_07125 [XDY55052.1]; AB8O67_07055 [XDY55043.1]; AB8O67_07715 [XDY55163.1]
CBM50+CBM50 (1): AB8O67_10785 [XDY51821.1]
CBM50+CBM50+CBM50 (1): AB8O67_05225 [XDY54712.1]
CBM50+CBM50+CBM50+CBM50 (1): AB8O67_10870 [XDY51837.1]
CBM50+CBM50+CBM50+CBM50+CBM50 (1): AB8O67_05195 [XDY54707.1]
CBM50+CBM50+GH18 (2): AB8O67_00110 [XDY53851.1]; AB8O67_03235 [XDY54370.1]
CBM63 (1): AB8O67_10465 [XDY55665.1]
CBM68+CBM48+GH13 (1): AB8O67_15950 (PulA) [XDY52772.1]

The entry described above is Bacillus halotolerans XYK2-4.